AMP biosynthesis via salvage pathway in Burkholderia pseudomallei 1026b

Class: Purine metabolism. Proteins placed by automatic annotation (unreviewed entries).

Sub-pathway: AMP from ADP
Step 1 of 1: adenylate kinase (EC 2.7.4.3). Genes: adk (BP1026B_I2672, A0A0H3HMS9)
  AMP + ATP = 2 ADP [RHEA:12973]

Sub-pathway: AMP from adenine
Step 1 of 1: adenine phosphoribosyltransferase (EC 2.4.2.7). Genes: apt (BP1026B_I2955, A0A0H3HNF8)
  AMP + diphosphate = 5-phospho-alpha-D-ribose 1-diphosphate + adenine [RHEA:16609]
